# Homologous recombination - Arenibacter antarcticus
KEGG pathway aanr03440
Organism: Arenibacter antarcticus (Prokaryotes > Bacteria > Bacteroidota > Arenibacter)
Projected from a reference pathway through KEGG orthologs, so not all of it need apply to this organism.
Only part of this genome's gene assignments is listed here.
Class: Genetic Information Processing > Replication and repair

## Genes
  pnp (KCTC52924_02185): polyribonucleotide nucleotidyltransferase [K00962; EC 2.7.7.8]
  ruvC (KCTC52924_00750): crossover junction endodeoxyribonuclease RuvC [K01159; EC 3.1.21.10]
  dnaC (KCTC52924_00304): replicative DNA helicase [K02314; EC 5.6.2.3]
  dnaG_1 (KCTC52924_00451): DNA primase [K02316; EC 2.7.7.101]
  polA (KCTC52924_00665): DNA polymerase I [K02335; EC 2.7.7.7]
  dnaE_1 (KCTC52924_00879): DNA polymerase III subunit alpha [K02337; EC 2.7.7.7]
  dnaE_2 (KCTC52924_01962): DNA polymerase III subunit alpha [K02337; EC 2.7.7.7]
  dnaE_3 (KCTC52924_02812): DNA polymerase III subunit alpha [K02337; EC 2.7.7.7]
  dnaN (KCTC52924_03042): DNA polymerase III subunit beta [K02338; EC 2.7.7.7]
  yqeN (KCTC52924_03843): DNA polymerase III subunit delta [K02340; EC 2.7.7.7]
  KCTC52924_01287: hypothetical protein [K02341; EC 2.7.7.7]
  dinG_3 (KCTC52924_02779): 3'-5' exonuclease DinG [K02342; EC 2.7.7.7]
  polC (KCTC52924_03049): DNA polymerase III PolC-type [K02342; EC 2.7.7.7]
  dinG_4 (KCTC52924_03936): 3'-5' exonuclease DinG [K02342; EC 2.7.7.7]
  ruvB_3 (KCTC52924_02589): DNA polymerase III subunit gamma/tau [K02343; EC 2.7.7.7]
  ssb_1 (KCTC52924_00969): single-strand DNA-binding protein [K03111]
  ssb_2 (KCTC52924_01631): single-strand DNA-binding protein [K03111]
  ssb_3 (KCTC52924_01975): single-strand DNA-binding protein [K03111]
  topB (KCTC52924_03294): DNA topoisomerase III [K03169; EC 5.6.2.1]
  btuD_5 (KCTC52924_03376): DNA repair protein SbcC/Rad50 [K03546]
  sbcD (KCTC52924_03375): DNA repair protein SbcD/Mre11 [K03547]
  ruvB_1 (KCTC52924_00636): holliday junction DNA helicase RuvB [K03551; EC 5.6.2.4]
  recA (KCTC52924_01255): recombination protein RecA [K03553]
  recX (KCTC52924_01625): regulatory protein [K03565]
  recO (KCTC52924_01554): DNA repair protein RecO (recombination protein O) [K03584]
  recF_1 (KCTC52924_00244): DNA replication and repair protein RecF [K03629]
  recN (KCTC52924_03946): DNA repair protein RecN (Recombination protein N) [K03631]
  recQ_1 (KCTC52924_02507): ATP-dependent DNA helicase RecQ [K03654; EC 5.6.2.4]
  recQ_2 (KCTC52924_03216): ATP-dependent DNA helicase RecQ [K03654; EC 5.6.2.4]
  srmB_3 (KCTC52924_03498): ATP-dependent DNA helicase RecQ [K03654; EC 5.6.2.4]
  recG (KCTC52924_03856): ATP-dependent DNA helicase RecG [K03655; EC 5.6.2.4]
  pcrA_1 (KCTC52924_03366): ATP-dependent DNA helicase UvrD/PcrA/SRS2 [K03657; EC 5.6.2.4]
  rep (KCTC52924_03518): ATP-dependent DNA helicase UvrD/PcrA/SRS2 [K03657; EC 5.6.2.4]
  pcrA_2 (KCTC52924_03849): ATP-dependent DNA helicase UvrD/PcrA/SRS2 [K03657; EC 5.6.2.4]
  priA (KCTC52924_00036): primosomal protein N' (replication factor Y) (superfamily II helicase) [K04066; EC 5.6.2.4]
  recJ (KCTC52924_01458): single-stranded-DNA-specific exonuclease [K07462; EC 3.1.-.-]
